Aminoacyl-tRNA synthetases in archaeon GW2011 AR20

Genome GCA_000830315.1 (Other_Archaea); 18 of 26 orthologous groups present.

- AlaS, Alanyl-tRNA synthetase (COG0013; EC 6.1.1.7): QT11_C0001G0038 (AJF62197.1, 584 aa)
  tRNA(Ala) + L-alanine + ATP = L-alanyl-tRNA(Ala) + AMP + diphosphate
- AsnS, Aspartyl/asparaginyl-tRNA synthetase (COG0017; EC 6.1.1.22): QT11_C0001G1009 (AJF63133.1, 430 aa), QT11_C0001G1016 (AJF63140.1, 423 aa)
  tRNA(Asn) + L-asparagine + ATP = L-asparaginyl-tRNA(Asn) + AMP + diphosphate + H(+)
- ArgS, Arginyl-tRNA synthetase (COG0018; EC 6.1.1.19): QT11_C0001G0730 (AJF62869.1, 554 aa)
  tRNA(Arg) + L-arginine + ATP = L-arginyl-tRNA(Arg) + AMP + diphosphate
- CysS, Cysteinyl-tRNA synthetase (COG0215; EC 6.1.1.16): QT11_C0001G0444 (AJF62588.1, 453 aa)
  tRNA(Cys) + L-cysteine + ATP = L-cysteinyl-tRNA(Cys) + AMP + diphosphate
- GRS1, Glycyl-tRNA synthetase (COG0423; EC 6.1.1.14): QT11_C0001G0165 (AJF62321.1, 499 aa)
  tRNA(Gly) + glycine + ATP = glycyl-tRNA(Gly) + AMP + diphosphate
- HisS, Histidyl-tRNA synthetase (COG0124; EC 6.1.1.21): QT11_C0001G0807 (AJF62943.1, 416 aa)
  tRNA(His) + L-histidine + ATP = L-histidyl-tRNA(His) + AMP + diphosphate + H(+)
- IleS, Isoleucyl-tRNA synthetase (COG0060; EC 6.1.1.5): QT11_C0001G0353 (AJF62502.1, 935 aa)
  tRNA(Ile) + L-isoleucine + ATP = L-isoleucyl-tRNA(Ile) + AMP + diphosphate
- LeuS, Leucyl-tRNA synthetase (COG0495; EC 6.1.1.4): QT11_C0001G0034 (AJF62193.1, 822 aa)
  tRNA(Leu) + L-leucine + ATP = L-leucyl-tRNA(Leu) + AMP + diphosphate
- LysU, Lysyl-tRNA synthetase (class II) (COG1190; EC 6.1.1.6): QT11_C0001G0430 (AJF62574.1, 488 aa)
  tRNA(Lys) + L-lysine + ATP = L-lysyl-tRNA(Lys) + AMP + diphosphate
- MetG, Methionyl-tRNA synthetase (COG0143; EC 6.1.1.10): QT11_C0001G0375 (AJF62523.1, 488 aa)
  tRNA(Met) + L-methionine + ATP = L-methionyl-tRNA(Met) + AMP + diphosphate
- PheS, Phenylalanyl-tRNA synthetase alpha subunit (COG0016; EC 6.1.1.20): QT11_C0001G0785 (AJF62921.1, 557 aa)
  tRNA(Phe) + L-phenylalanine + ATP = L-phenylalanyl-tRNA(Phe) + AMP + diphosphate + H(+)
- PheT, Phenylalanyl-tRNA synthetase beta subunit (COG0072; EC 6.1.1.20): QT11_C0001G0784 (AJF62920.1, 551 aa)
  tRNA(Phe) + L-phenylalanine + ATP = L-phenylalanyl-tRNA(Phe) + AMP + diphosphate + H(+)
- ProS, Prolyl-tRNA synthetase (COG0442; EC 6.1.1.15): QT11_C0001G0057 (AJF62216.1, 477 aa)
  tRNA(Pro) + L-proline + ATP = L-prolyl-tRNA(Pro) + AMP + diphosphate
- SerS, Seryl-tRNA synthetase (COG0172; EC 6.1.1.11): QT11_C0001G0324 (AJF62473.1, 422 aa)
  (1) tRNA(Ser) + L-serine + ATP = L-seryl-tRNA(Ser) + AMP + diphosphate + H(+). (2) tRNA(Sec) + L-serine + ATP = L-seryl-tRNA(Sec) + AMP + diphosphate + H(+)
- TrpS, Tryptophanyl-tRNA synthetase (COG0180; EC 6.1.1.2): QT11_C0001G0790 (AJF62926.1, 373 aa)
  tRNA(Trp) + L-tryptophan + ATP = L-tryptophyl-tRNA(Trp) + AMP + diphosphate + H(+)
- TyrS, Tyrosyl-tRNA synthetase (COG0162; EC 6.1.1.1): QT11_C0001G0231 (AJF62380.1, 332 aa)
  tRNA(Tyr) + L-tyrosine + ATP = L-tyrosyl-tRNA(Tyr) + AMP + diphosphate + H(+)
- ThrS, Threonyl-tRNA synthetase (COG0441; EC 6.1.1.3): QT11_C0001G0099 (AJF62257.1, 567 aa)
  tRNA(Thr) + L-threonine + ATP = L-threonyl-tRNA(Thr) + AMP + diphosphate + H(+)
- ValS, Valyl-tRNA synthetase (COG0525; EC 6.1.1.9): QT11_C0001G0451 (AJF62594.1, 792 aa)
  tRNA(Val) + L-valine + ATP = L-valyl-tRNA(Val) + AMP + diphosphate
Not found in this genome: AspS (COG0173), GatA (COG0154), GatB (COG0064), GatC (COG0721), GlyS (COG0751), GlyQ (COG0752), LysS (COG1384), SepRS (COG2024)
